Glycerophospholipid metabolism in Parvibacter caecicola NM48 B13 (part 2 of 2)
Subsystem of AGORA2 Parvibacter caecicola NM48 B13, a genome-scale metabolic model of Parvibacter caecicola NM48 B13, version 2.01. It holds 148 reactions and 12 genes.
Reactions are grouped by the subsystem they have in other AGORA2 strains.

75. isotetradecanoyl-1-acylglycerol-3-phosphate O-acyltransferase, EC 2.3.1.51
   1-isotetradecanoyl-sn-glycerol 3-phosphate (12-methyl-tridecanoyl, iso-C14) + fa1coa,Iso-C14:0 CoA Isotetradecanoyl-CoA -> CoA + H+ + 1,2-diisotetradecanoyl-sn-glycerol 3-phosphate (12-methyl-tridecanoyl, iso-C14)  (cytoplasm)
   Genes: Parvibacter_caecicola_NM48_B13__.RAST.CDS.177

76. isotetradecanoyl-phosphatidate cytidylyltransferase, EC 2.7.7.41
   CTP + H+ + 1,2-diisotetradecanoyl-sn-glycerol 3-phosphate (12-methyl-tridecanoyl, iso-C14) -> CDP-1,2-diisotetradecanoylglycerol (12-methyl-tridecanoyl, iso-C14) + Diphosphate  (cytoplasm)
   Genes: Parvibacter_caecicola_NM48_B13__.RAST.CDS.896

77. isotetradecanoyl-CDPdiacylglycerolsn-glycerol-3-phosphate 3-phosphatidyltransferase, EC 2.7.8.5
   CDP-1,2-diisotetradecanoylglycerol (12-methyl-tridecanoyl, iso-C14) + Glycerol 3-phosphate -> CMP + H+ + Phosphatidylglycerophosphate (12-methyltridecanoyl, iso-C14)  (cytoplasm)
   Genes: Parvibacter_caecicola_NM48_B13__.RAST.CDS.92 or Parvibacter_caecicola_NM48_B13__.RAST.CDS.127

78. isotetradecanoyl-Phosphatidylglycerophosphate phosphohydrolase, EC 3.1.3.27
   H2O + Phosphatidylglycerophosphate (12-methyltridecanoyl, iso-C14) -> Phosphatidylglycerol (12-methyltridecanoyl, iso-C14) + phosphate  (cytoplasm)
   Genes: Parvibacter_caecicola_NM48_B13__.RAST.CDS.215

79. isopentadecanoyl-glycerol-3-phosphate O-acyltransferase, EC 2.3.1.15
   Glycerol 3-phosphate + H+ + fa3coa,Iso-C15:0 CoA Isopentadecanoyl-CoA -> 1-isopentadecanoyl-sn-glycerol 3-phosphate (13-methyl-tetradecanoyl, iso-C15) + CoA  (cytoplasm)
   Genes: Parvibacter_caecicola_NM48_B13__.RAST.CDS.351 and Parvibacter_caecicola_NM48_B13__.RAST.CDS.173

80. isopentadecanoyl-1-acylglycerol-3-phosphate O-acyltransferase, EC 2.3.1.51
   1-isopentadecanoyl-sn-glycerol 3-phosphate (13-methyl-tetradecanoyl, iso-C15) + fa3coa,Iso-C15:0 CoA Isopentadecanoyl-CoA -> CoA + H+ + 1,2-diisopentadecanoyl-sn-glycerol 3-phosphate (13-methyl-tetradecanoyl, iso-C15)  (cytoplasm)
   Genes: Parvibacter_caecicola_NM48_B13__.RAST.CDS.177

81. isopentadecanoyl-phosphatidate cytidylyltransferase, EC 2.7.7.41
   CTP + H+ + 1,2-diisopentadecanoyl-sn-glycerol 3-phosphate (13-methyl-tetradecanoyl, iso-C15) -> CDP-1,2-diisopentadecanoylglycerol (13-methyl-tetradecanoyl, iso-C15) + Diphosphate  (cytoplasm)
   Genes: Parvibacter_caecicola_NM48_B13__.RAST.CDS.896

82. isopentadecanoyl-CDPdiacylglycerolsn-glycerol-3-phosphate 3-phosphatidyltransferase, EC 2.7.8.5
   CDP-1,2-diisopentadecanoylglycerol (13-methyl-tetradecanoyl, iso-C15) + Glycerol 3-phosphate -> CMP + H+ + Phosphatidylglycerophosphate (13-methyltetradecanoyl, iso-C15)  (cytoplasm)
   Genes: Parvibacter_caecicola_NM48_B13__.RAST.CDS.127 or Parvibacter_caecicola_NM48_B13__.RAST.CDS.92

83. isopentadecanoyl-Phosphatidylglycerophosphate phosphohydrolase, EC 3.1.3.27
   H2O + Phosphatidylglycerophosphate (13-methyltetradecanoyl, iso-C15) -> Phosphatidylglycerol (13-methyltetradecanoyl, iso-C15) + phosphate  (cytoplasm)
   Genes: Parvibacter_caecicola_NM48_B13__.RAST.CDS.215

84. isohexadecanoyl-glycerol-3-phosphate O-acyltransferase, EC 2.3.1.15
   Glycerol 3-phosphate + H+ + fa6coa,Iso-C16:0 CoA Isohexadecanoyl-CoA -> 1-isohexadecanoyl-sn-glycerol 3-phosphate (14-methyl-pentadecanoyl, iso-C16) + CoA  (cytoplasm)
   Genes: Parvibacter_caecicola_NM48_B13__.RAST.CDS.173 and Parvibacter_caecicola_NM48_B13__.RAST.CDS.351

85. isohexadecanoyl-1-acylglycerol-3-phosphate O-acyltransferase, EC 2.3.1.51
   1-isohexadecanoyl-sn-glycerol 3-phosphate (14-methyl-pentadecanoyl, iso-C16) + fa6coa,Iso-C16:0 CoA Isohexadecanoyl-CoA -> CoA + H+ + 1,2-diisohexadecanoyl-sn-glycerol 3-phosphate (14-methyl-pentadecanoyl, iso-C16)  (cytoplasm)
   Genes: Parvibacter_caecicola_NM48_B13__.RAST.CDS.177

86. isohexadecanoyl-phosphatidate cytidylyltransferase, EC 2.7.7.41
   CTP + H+ + 1,2-diisohexadecanoyl-sn-glycerol 3-phosphate (14-methyl-pentadecanoyl, iso-C16) -> CDP-1,2-diisohexadecanoylglycerol (14-methyl-pentadecanoyl, iso-C16) + Diphosphate  (cytoplasm)
   Genes: Parvibacter_caecicola_NM48_B13__.RAST.CDS.896

87. isohexadecanoyl-CDPdiacylglycerolsn-glycerol-3-phosphate 3-phosphatidyltransferase, EC 2.7.8.5
   CDP-1,2-diisohexadecanoylglycerol (14-methyl-pentadecanoyl, iso-C16) + Glycerol 3-phosphate -> CMP + H+ + Phosphatidylglycerophosphate (14-methylpentadecanoyl, iso-C16)  (cytoplasm)
   Genes: Parvibacter_caecicola_NM48_B13__.RAST.CDS.92 or Parvibacter_caecicola_NM48_B13__.RAST.CDS.127

88. isohexadecanoyl-Phosphatidylglycerophosphate phosphohydrolase, EC 3.1.3.27
   H2O + Phosphatidylglycerophosphate (14-methylpentadecanoyl, iso-C16) -> Phosphatidylglycerol (14-methylpentadecanoyl, iso-C16) + phosphate  (cytoplasm)
   Genes: Parvibacter_caecicola_NM48_B13__.RAST.CDS.215

89. isoheptadecanoyl-glycerol-3-phosphate O-acyltransferase, EC 2.3.1.15
   Glycerol 3-phosphate + fa11coa, Iso-C17:0 CoA Isoheptadecanoyl-CoA -> 1-isoheptadecanoyl-sn-glycerol 3-phosphate (15-methyl-hexadecanoyl, iso-C17) + CoA  (cytoplasm)
   Genes: Parvibacter_caecicola_NM48_B13__.RAST.CDS.351 and Parvibacter_caecicola_NM48_B13__.RAST.CDS.173

90. isoheptadecanoyl-1-acylglycerol-3-phosphate O-acyltransferase, EC 2.3.1.51
   1-isoheptadecanoyl-sn-glycerol 3-phosphate (15-methyl-hexadecanoyl, iso-C17) + fa11coa, Iso-C17:0 CoA Isoheptadecanoyl-CoA -> CoA + 1,2-diisoheptadecanoyl-sn-glycerol 3-phosphate (15-methyl-hexadecanoyl, iso-C17)  (cytoplasm)
   Genes: Parvibacter_caecicola_NM48_B13__.RAST.CDS.177

91. isoheptadecanoyl-phosphatidate cytidylyltransferase, EC 2.7.7.41
   CTP + H+ + 1,2-diisoheptadecanoyl-sn-glycerol 3-phosphate (15-methyl-hexadecanoyl, iso-C17) -> CDP-1,2-diisoheptadecanoylglycerol (15-methyl-hexadecanoyl, iso-C17) + Diphosphate  (cytoplasm)
   Genes: Parvibacter_caecicola_NM48_B13__.RAST.CDS.896

92. isoheptadecanoyl-CDPdiacylglycerolsn-glycerol-3-phosphate 3-phosphatidyltransferase, EC 2.7.8.5
   CDP-1,2-diisoheptadecanoylglycerol (15-methyl-hexadecanoyl, iso-C17) + Glycerol 3-phosphate -> CMP + H+ + Phosphatidylglycerophosphate (15-methyl-hexadecanoyl, iso-C17)  (cytoplasm)
   Genes: Parvibacter_caecicola_NM48_B13__.RAST.CDS.92 or Parvibacter_caecicola_NM48_B13__.RAST.CDS.127

93. isoheptadecanoyl-Phosphatidylglycerophosphate phosphohydrolase, EC 3.1.3.27
   H2O + Phosphatidylglycerophosphate (15-methyl-hexadecanoyl, iso-C17) -> Phosphatidylglycerol (15-methyl-hexadecanoyl, iso-C17) + phosphate  (cytoplasm)
   Genes: Parvibacter_caecicola_NM48_B13__.RAST.CDS.215

94. isoheptadecanoyl-CDPdiacylglycerol-serine O-phosphatidyltransferase, EC 2.7.8.8
   CDP-1,2-diisoheptadecanoylglycerol (15-methyl-hexadecanoyl, iso-C17) + L-serine -> CMP + H+ + Phosphatidylserine (15-methyl-hexadecanoyl, iso-C17)  (cytoplasm)

95. isoheptadecanoyl-phosphatidylserine decarboxylase, EC 4.1.1.65
   H+ + Phosphatidylserine (15-methyl-hexadecanoyl, iso-C17) -> CO2 + Phosphatidylethanolamine (15-methyl-hexadecanoyl, iso-C17)  (cytoplasm)

96. glycerol-3-phosphate cytidylyltransferase, EC 2.7.7.39
   CTP + Glycerol 3-phosphate + H+ -> CDPglycerol + Diphosphate  (cytoplasm)

97. Glycerol-3-Phosphate Dehydrogenase (NAD), EC 1.1.1.94
   Glycerol 3-phosphate + NAD+ <-> Dihydroxyacetone phosphate + H+ + NADH  (cytoplasm)
   Genes: Parvibacter_caecicola_NM48_B13__.RAST.CDS.172

98. glycerol-3-phosphate dehydrogenase (NADP), EC 1.1.1.94
   Glycerol 3-phosphate + NADP+ -> Dihydroxyacetone phosphate + H+ + NADPH  (cytoplasm)
   Genes: Parvibacter_caecicola_NM48_B13__.RAST.CDS.172

99. Phosphatidylserine syntase (n-C18:0), EC 2.7.8.8
   CDP-1,2-dioctadecanoylglycerol + L-serine -> CMP + H+ + phosphatidylserine (dioctadecanoyl, n-C18:0)  (cytoplasm)

100. Phosphatidylserine decarboxylase (n-C18:0), EC 4.1.1.65
   H+ + phosphatidylserine (dioctadecanoyl, n-C18:0) -> CO2 + phosphatidylethanolamine (dioctadecanoyl, n-C18:0)  (cytoplasm)

101. diacylglycerol kinase (n-C12:0), EC 2.7.1.107
   1,2-Diacyl-sn-glycerol (didodecanoyl, n-C12:0) + ATP -> ADP + H+ + 1,2-didodecanoyl-sn-glycerol 3-phosphate  (cytoplasm)
   Genes: Parvibacter_caecicola_NM48_B13__.RAST.CDS.79

102. diacylglycerol kinase (n-C14:0), EC 2.7.1.107
   1,2-Diacyl-sn-glycerol (ditetradecanoyl, n-C14:0) + ATP -> ADP + H+ + 1,2-ditetradecanoyl-sn-glycerol 3-phosphate  (cytoplasm)
   Genes: Parvibacter_caecicola_NM48_B13__.RAST.CDS.79

103. diacylglycerol kinase (n-C14:1), EC 2.7.1.107
   1,2-Diacyl-sn-glycerol (ditetradec-7-enoyl, n-C14:1) + ATP -> ADP + H+ + 1,2-ditetradec-7-enoyl-sn-glycerol 3-phosphate  (cytoplasm)
   Genes: Parvibacter_caecicola_NM48_B13__.RAST.CDS.79

104. diacylglycerol kinase (n-C16:0), EC 2.7.1.107
   1,2-Diacyl-sn-glycerol (dihexadecanoyl, n-C16:0) + ATP -> ADP + H+ + 1,2-dihexadecanoyl-sn-glycerol 3-phosphate  (cytoplasm)
   Genes: Parvibacter_caecicola_NM48_B13__.RAST.CDS.79

105. diacylglycerol kinase (n-C16:1), EC 2.7.1.107
   1,2-Diacyl-sn-glycerol (dihexadec-9-enoyl, n-C16:1) + ATP -> ADP + H+ + 1,2-dihexadec-9-enoyl-sn-glycerol 3-phosphate  (cytoplasm)
   Genes: Parvibacter_caecicola_NM48_B13__.RAST.CDS.79

106. diacylglycerol kinase (n-C18:0), EC 2.7.1.107
   1,2-Diacyl-sn-glycerol (dioctadecanoyl, n-C18:0) + ATP -> ADP + H+ + 1,2-dioctadecanoyl-sn-glycerol 3-phosphate  (cytoplasm)
   Genes: Parvibacter_caecicola_NM48_B13__.RAST.CDS.79

107. diacylglycerol kinase (n-C18:1), EC 2.7.1.107
   1,2-Diacyl-sn-glycerol (dioctadec-11-enoyl, n-C18:1) + ATP -> ADP + H+ + 1,2-dioctadec-11-enoyl-sn-glycerol 3-phosphate  (cytoplasm)
   Genes: Parvibacter_caecicola_NM48_B13__.RAST.CDS.79

108. anteisoheptadecanoyl-Diacylglycerol kinase, EC 2.7.1.107
   1,2-Dianteisoheptadecanoyl-sn-glycerol + ATP -> ADP + H+ + 1,2-dianteisoheptadecanoyl-sn-glycerol 3-phosphate (14-methyl-hexadecanoyl, anteiso-C17)  (cytoplasm)
   Genes: Parvibacter_caecicola_NM48_B13__.RAST.CDS.79

109. anteisopentadecanoyl-Diacylglycerol kinase, EC 2.7.1.107
   1,2-Dianteisopentadecanoyl-sn-glycerol + ATP -> ADP + H+ + 1,2-dianteisopentadecanoyl-sn-glycerol 3-phosphate (12-methyl-tetradecanoyl, anteiso-C15)  (cytoplasm)
   Genes: Parvibacter_caecicola_NM48_B13__.RAST.CDS.79

110. isoheptadecanoyl-Diacylglycerol kinase, EC 2.7.1.107
   1,2-Diisoheptadecanoyl-sn-glycerol + ATP -> ADP + H+ + 1,2-diisoheptadecanoyl-sn-glycerol 3-phosphate (15-methyl-hexadecanoyl, iso-C17)  (cytoplasm)
   Genes: Parvibacter_caecicola_NM48_B13__.RAST.CDS.79

111. isohexadecanoyl-Diacylglycerol kinase, EC 2.7.1.107
   1,2-Diisohexadecanoyl-sn-glycerol + ATP -> ADP + H+ + 1,2-diisohexadecanoyl-sn-glycerol 3-phosphate (14-methyl-pentadecanoyl, iso-C16)  (cytoplasm)
   Genes: Parvibacter_caecicola_NM48_B13__.RAST.CDS.79

112. isopentadecanoyl-Diacylglycerol kinase, EC 2.7.1.107
   1,2-Diisopentadecanoyl-sn-glycerol + ATP -> ADP + H+ + 1,2-diisopentadecanoyl-sn-glycerol 3-phosphate (13-methyl-tetradecanoyl, iso-C15)  (cytoplasm)
   Genes: Parvibacter_caecicola_NM48_B13__.RAST.CDS.79

113. isotetradecanoyl-Diacylglycerol kinase, EC 2.7.1.107
   1,2-Diisotetradecanoyl-sn-glycerol + ATP -> ADP + H+ + 1,2-diisotetradecanoyl-sn-glycerol 3-phosphate (12-methyl-tridecanoyl, iso-C14)  (cytoplasm)
   Genes: Parvibacter_caecicola_NM48_B13__.RAST.CDS.79

114. Lysophospholipase L1 (2-acylglycerophosphoethanolamine, n-C12:0), EC 3.1.1.5
   1-Acyl-sn-glycero-3-phosphoethanolamine (n-C12:0) + H2O -> laurate + sn-Glycero-3-phosphoethanolamine + H+  (cytoplasm)
   Genes: Parvibacter_caecicola_NM48_B13__.RAST.CDS.1828

115. Lysophospholipase L1 (2-acylglycerophosphoethanolamine, n-C14:0), EC 3.1.1.5
   1-Acyl-sn-glycero-3-phosphoethanolamine (n-C14:0) + H2O -> sn-Glycero-3-phosphoethanolamine + H+ + tetradecanoate (n-C14:0)  (cytoplasm)
   Genes: Parvibacter_caecicola_NM48_B13__.RAST.CDS.1828

116. Lysophospholipase L1 (2-acylglycerophosphoethanolamine, n-C14:1), EC 3.1.1.5
   1-Acyl-sn-glycero-3-phosphoethanolamine (n-C14:1) + H2O -> sn-Glycero-3-phosphoethanolamine + H+ + tetradecenoate (n-C14:1)  (cytoplasm)
   Genes: Parvibacter_caecicola_NM48_B13__.RAST.CDS.1828

117. Lysophospholipase L1 (2-acylglycerophosphoethanolamine, n-C16:0), EC 3.1.1.5
   1-Acyl-sn-glycero-3-phosphoethanolamine (n-C16:0) + H2O -> sn-Glycero-3-phosphoethanolamine + H+ + Hexadecanoate (n-C16:0)  (cytoplasm)
   Genes: Parvibacter_caecicola_NM48_B13__.RAST.CDS.1828

118. Lysophospholipase L1 (2-acylglycerophosphoethanolamine, n-C16:1), EC 3.1.1.5
   1-Acyl-sn-glycero-3-phosphoethanolamine (n-C16:1) + H2O -> sn-Glycero-3-phosphoethanolamine + H+ + Hexadecenoate (n-C16:1)  (cytoplasm)
   Genes: Parvibacter_caecicola_NM48_B13__.RAST.CDS.1828

119. Lysophospholipase L1 (2-acylglycerophosphoethanolamine, n-C18:0), EC 3.1.1.5
   1-Acyl-sn-glycero-3-phosphoethanolamine (n-C18:0) + H2O -> sn-Glycero-3-phosphoethanolamine + H+ + octadecanoate (n-C18:0)  (cytoplasm)
   Genes: Parvibacter_caecicola_NM48_B13__.RAST.CDS.1828

120. Lysophospholipase L1 (2-acylglycerophosphoethanolamine, n-C18:1), EC 3.1.1.5
   1-Acyl-sn-glycero-3-phosphoethanolamine (n-C18:1) + H2O -> sn-Glycero-3-phosphoethanolamine + H+ + octadecenoate (n-C18:1)  (cytoplasm)
   Genes: Parvibacter_caecicola_NM48_B13__.RAST.CDS.1828

121. Lysophospholipase L1 (2-acylglycerophosphoglycerol, n-C12:0), EC 3.1.1.5
   1-Acyl-sn-glycero-3-phosphoglycerol (n-C12:0) + H2O -> laurate + Glycerophosphoglycerol + H+  (cytoplasm)
   Genes: Parvibacter_caecicola_NM48_B13__.RAST.CDS.1828

122. Lysophospholipase L1 (2-acylglycerophosphoglycerol, n-C14:0), EC 3.1.1.5
   1-Acyl-sn-glycero-3-phosphoglycerol (n-C14:0) + H2O -> Glycerophosphoglycerol + H+ + tetradecanoate (n-C14:0)  (cytoplasm)
   Genes: Parvibacter_caecicola_NM48_B13__.RAST.CDS.1828

123. Lysophospholipase L1 (2-acylglycerophosphoglycerol, n-C14:1), EC 3.1.1.5
   1-Acyl-sn-glycero-3-phosphoglycerol (n-C14:1) + H2O -> Glycerophosphoglycerol + H+ + tetradecenoate (n-C14:1)  (cytoplasm)
   Genes: Parvibacter_caecicola_NM48_B13__.RAST.CDS.1828

124. Lysophospholipase L1 (2-acylglycerophosphoglycerol, n-C16:0), EC 3.1.1.5
   1-Acyl-sn-glycero-3-phosphoglycerol (n-C16:0) + H2O -> Glycerophosphoglycerol + H+ + Hexadecanoate (n-C16:0)  (cytoplasm)
   Genes: Parvibacter_caecicola_NM48_B13__.RAST.CDS.1828

125. Lysophospholipase L1 (2-acylglycerophosphoglycerol, n-C16:1), EC 3.1.1.5
   1-Acyl-sn-glycero-3-phosphoglycerol (n-C16:1) + H2O -> Glycerophosphoglycerol + H+ + Hexadecenoate (n-C16:1)  (cytoplasm)
   Genes: Parvibacter_caecicola_NM48_B13__.RAST.CDS.1828

126. Lysophospholipase L1 (2-acylglycerophosphoglycerol, n-C18:0), EC 3.1.1.5
   1-Acyl-sn-glycero-3-phosphoglycerol (n-C18:0) + H2O -> Glycerophosphoglycerol + H+ + octadecanoate (n-C18:0)  (cytoplasm)
   Genes: Parvibacter_caecicola_NM48_B13__.RAST.CDS.1828

127. Lysophospholipase L1 (2-acylglycerophosphoglycerol, n-C18:1), EC 3.1.1.5
   1-Acyl-sn-glycero-3-phosphoglycerol (n-C18:1) + H2O -> Glycerophosphoglycerol + H+ + octadecenoate (n-C18:1)  (cytoplasm)
   Genes: Parvibacter_caecicola_NM48_B13__.RAST.CDS.1828

128. Lysophospholipase L2 (2-acylglycerophosphotidate, n-C12:0), EC 3.1.1.5
   2-dodecanoyl-sn-glycerol 3-phosphate + H2O -> laurate + Glycerol 3-phosphate + 2 H+  (cytoplasm)
   Genes: Parvibacter_caecicola_NM48_B13__.RAST.CDS.1828

129. Lysophospholipase L2 (2-acylglycerophosphotidate, n-C14:0), EC 3.1.1.5
   2-tetradecanoyl-sn-glycerol 3-phosphate + H2O -> Glycerol 3-phosphate + 2 H+ + tetradecanoate (n-C14:0)  (cytoplasm)
   Genes: Parvibacter_caecicola_NM48_B13__.RAST.CDS.1828

130. Lysophospholipase L2 (2-acylglycerophosphotidate, n-C14:1), EC 3.1.1.5
   2-tetradec-7-enoyl-sn-glycerol 3-phosphate + H2O -> Glycerol 3-phosphate + 2 H+ + tetradecenoate (n-C14:1)  (cytoplasm)
   Genes: Parvibacter_caecicola_NM48_B13__.RAST.CDS.1828

131. Lysophospholipase L2 (2-acylglycerophosphotidate, n-C16:0), EC 3.1.1.5
   2-hexadecanoyl-sn-glycerol 3-phosphate + H2O -> Glycerol 3-phosphate + 2 H+ + Hexadecanoate (n-C16:0)  (cytoplasm)
   Genes: Parvibacter_caecicola_NM48_B13__.RAST.CDS.1828

132. Lysophospholipase L2 (2-acylglycerophosphotidate, n-C16:1), EC 3.1.1.5
   2-hexadec-9-enoyl-sn-glycerol 3-phosphate + H2O -> Glycerol 3-phosphate + 2 H+ + Hexadecenoate (n-C16:1)  (cytoplasm)
   Genes: Parvibacter_caecicola_NM48_B13__.RAST.CDS.1828

133. Lysophospholipase L2 (2-acylglycerophosphotidate, n-C18:0), EC 3.1.1.5
   2-octadecanoyl-sn-glycerol 3-phosphate + H2O -> Glycerol 3-phosphate + 2 H+ + octadecanoate (n-C18:0)  (cytoplasm)
   Genes: Parvibacter_caecicola_NM48_B13__.RAST.CDS.1828

134. Lysophospholipase L2 (2-acylglycerophosphotidate, n-C18:1), EC 3.1.1.5
   2-octadec-11-enoyl-sn-glycerol 3-phosphate + H2O -> Glycerol 3-phosphate + 2 H+ + octadecenoate (n-C18:1)  (cytoplasm)
   Genes: Parvibacter_caecicola_NM48_B13__.RAST.CDS.1828

135. Lysophospholipase L2 (2-acylglycerophosphoethanolamine, n-C12:0), EC 3.1.1.5
   2-Acyl-sn-glycero-3-phosphoethanolamine (n-C12:0) + H2O -> laurate + sn-Glycero-3-phosphoethanolamine + H+  (cytoplasm)
   Genes: Parvibacter_caecicola_NM48_B13__.RAST.CDS.1828

136. Lysophospholipase L2 (2-acylglycerophosphoethanolamine, n-C14:0), EC 3.1.1.5
   2-Acyl-sn-glycero-3-phosphoethanolamine (n-C14:0) + H2O -> sn-Glycero-3-phosphoethanolamine + H+ + tetradecanoate (n-C14:0)  (cytoplasm)
   Genes: Parvibacter_caecicola_NM48_B13__.RAST.CDS.1828

137. Lysophospholipase L2 (2-acylglycerophosphoethanolamine, n-C14:1), EC 3.1.1.5
   2-Acyl-sn-glycero-3-phosphoethanolamine (n-C14:1) + H2O -> sn-Glycero-3-phosphoethanolamine + H+ + tetradecenoate (n-C14:1)  (cytoplasm)
   Genes: Parvibacter_caecicola_NM48_B13__.RAST.CDS.1828

138. Lysophospholipase L2 (2-acylglycerophosphoethanolamine, n-C16:0), EC 3.1.1.5
   2-Acyl-sn-glycero-3-phosphoethanolamine (n-C16:0) + H2O -> sn-Glycero-3-phosphoethanolamine + H+ + Hexadecanoate (n-C16:0)  (cytoplasm)
   Genes: Parvibacter_caecicola_NM48_B13__.RAST.CDS.1828

139. Lysophospholipase L2 (2-acylglycerophosphoethanolamine, n-C16:1), EC 3.1.1.5
   2-Acyl-sn-glycero-3-phosphoethanolamine (n-C16:1) + H2O -> sn-Glycero-3-phosphoethanolamine + H+ + Hexadecenoate (n-C16:1)  (cytoplasm)
   Genes: Parvibacter_caecicola_NM48_B13__.RAST.CDS.1828

140. Lysophospholipase L2 (2-acylglycerophosphoethanolamine, n-C18:0), EC 3.1.1.5
   2-Acyl-sn-glycero-3-phosphoethanolamine (n-C18:0) + H2O -> sn-Glycero-3-phosphoethanolamine + H+ + octadecanoate (n-C18:0)  (cytoplasm)
   Genes: Parvibacter_caecicola_NM48_B13__.RAST.CDS.1828

141. Lysophospholipase L2 (2-acylglycerophosphoethanolamine, n-C18:1), EC 3.1.1.5
   2-Acyl-sn-glycero-3-phosphoethanolamine (n-C18:1) + H2O -> sn-Glycero-3-phosphoethanolamine + H+ + octadecenoate (n-C18:1)  (cytoplasm)
   Genes: Parvibacter_caecicola_NM48_B13__.RAST.CDS.1828

142. Lysophospholipase L2 (2-acylglycerophosphoglycerol, n-C12:0), EC 3.1.1.5
   2-Acyl-sn-glycero-3-phosphoglycerol (n-C12:0) + H2O -> laurate + Glycerophosphoglycerol + H+  (cytoplasm)
   Genes: Parvibacter_caecicola_NM48_B13__.RAST.CDS.1828

143. Lysophospholipase L2 (2-acylglycerophosphoglycerol, n-C14:0), EC 3.1.1.5
   2-Acyl-sn-glycero-3-phosphoglycerol (n-C14:0) + H2O -> Glycerophosphoglycerol + H+ + tetradecanoate (n-C14:0)  (cytoplasm)
   Genes: Parvibacter_caecicola_NM48_B13__.RAST.CDS.1828

144. Lysophospholipase L2 (2-acylglycerophosphoglycerol, n-C14:1), EC 3.1.1.5
   2-Acyl-sn-glycero-3-phosphoglycerol (n-C14:1) + H2O -> Glycerophosphoglycerol + H+ + tetradecenoate (n-C14:1)  (cytoplasm)
   Genes: Parvibacter_caecicola_NM48_B13__.RAST.CDS.1828

145. Lysophospholipase L2 (2-acylglycerophosphoglycerol, n-C16:0), EC 3.1.1.5
   2-Acyl-sn-glycero-3-phosphoglycerol (n-C16:0) + H2O -> Glycerophosphoglycerol + H+ + Hexadecanoate (n-C16:0)  (cytoplasm)
   Genes: Parvibacter_caecicola_NM48_B13__.RAST.CDS.1828

146. Lysophospholipase L2 (2-acylglycerophosphoglycerol, n-C16:1), EC 3.1.1.5
   2-Acyl-sn-glycero-3-phosphoglycerol (n-C16:1) + H2O -> Glycerophosphoglycerol + H+ + Hexadecenoate (n-C16:1)  (cytoplasm)
   Genes: Parvibacter_caecicola_NM48_B13__.RAST.CDS.1828

147. Lysophospholipase L2 (2-acylglycerophosphoglycerol, n-C18:0), EC 3.1.1.5
   2-Acyl-sn-glycero-3-phosphoglycerol (n-C18:0) + H2O -> Glycerophosphoglycerol + H+ + octadecanoate (n-C18:0)  (cytoplasm)
   Genes: Parvibacter_caecicola_NM48_B13__.RAST.CDS.1828

148. Lysophospholipase L2 (2-acylglycerophosphoglycerol, n-C18:1), EC 3.1.1.5
   2-Acyl-sn-glycero-3-phosphoglycerol (n-C18:1) + H2O -> Glycerophosphoglycerol + H+ + octadecenoate (n-C18:1)  (cytoplasm)
   Genes: Parvibacter_caecicola_NM48_B13__.RAST.CDS.1828